One subsystem of EMBL GEMs Streptomyces pristinaespiralis HCCB 10218, a genome-scale metabolic model of Streptomyces pristinaespiralis HCCB 10218: 13 reactions and 23 genes.
The model file names no subsystems; reactions are grouped by the subsystem or pathway that their identifiers have in BiGG, VMH, KEGG or MetaCyc, so a group may be only a fragment of its pathway.

- L-Aspartate + ATP <-> 4-Phospho-L-aspartate + ADP in the cytosol. Aspartate kinase (EC 2.7.2.4), encoded by WP_005314256.1 or H3L99_RS19165.
- L-Aspartate 4-semialdehyde + NADP+ + Phosphate <-> 4-Phospho-L-aspartate + H+ + NADPH in the cytosol. Aspartate-semialdehyde dehydrogenase (EC 1.2.1.11), encoded by H3L99_RS19640 or H3L99_RS19170 or H3L99_RS12445.
- L-Allo-threonine + NADP+ <-> L-2-Amino-3-oxobutanoate + H+ + NADPH in the cytosol. L-allo-threonine dehydrogenase (EC 1.1.1.381), encoded by H3L99_RS20335.
- L-Homoserine + NADP+ <-> L-Aspartate 4-semialdehyde + H+ + NADPH in the cytosol. Homoserine dehydrogenase (NADPH) (EC 1.1.1.3), encoded by WP_005314256.1 or H3L99_RS24325.
- L-Aspartate 4-semialdehyde + Pyruvate -> 2,3-Dihydrodipicolinate + H+ + 2 H2O in the cytosol. Dihydrodipicolinate synthase, encoded by H3L99_RS32625 or H3L99_RS30960 or dapA or H3L99_RS05085 or H3L99_RS05135.
- 2,3-Dihydrodipicolinate + H+ + NADPH -> NADP+ + 2,3,4,5-Tetrahydrodipicolinate in the cytosol. Dihydrodipicolinate reductase (NADPH) (EC 1.3.1.26), encoded by dapB.
- H2O + Succinyl-CoA + 2,3,4,5-Tetrahydrodipicolinate -> CoA + N-Succinyl-2-L-amino-6-oxoheptanedioate in the cytosol. Tetrahydrodipicolinate succinylase (EC 2.3.1.117), encoded by dapD.
- 2-Oxoglutarate + N-Succinyl-LL-2,6-diaminoheptanedioate <-> L-Glutamate + N-Succinyl-2-L-amino-6-oxoheptanedioate in the cytosol. Succinyldiaminopimelate transaminase (EC 2.6.1.17), encoded by H3L99_RS23295 or WP_050791516.1.
- ATP + L-Homoserine -> ADP + H+ + O-Phospho-L-homoserine in the cytosol. Homoserine kinase (EC 2.7.1.39), encoded by thrB.
- H2O + O-Phospho-L-homoserine -> Phosphate + L-Threonine in the cytosol. Threonine synthase (EC 4.2.3.1), encoded by thrC or thrC.
- H2O + N-Succinyl-LL-2,6-diaminoheptanedioate -> LL-2,6-Diaminoheptanedioate + Succinate in the cytosol. Succinyl-diaminopimelate desuccinylase (EC 3.5.1.18), encoded by dapE or H3L99_RS30435.
- LL-2,6-Diaminoheptanedioate <-> Meso-2,6-Diaminoheptanedioate in the cytosol. Diaminopimelate epimerase (EC 5.1.1.7), encoded by dapF.
- Meso-2,6-Diaminoheptanedioate + H+ -> CO2 + L-Lysine in the cytosol. Diaminopimelate decarboxylase (EC 4.1.1.20), encoded by lysA or H3L99_RS14485.

Genes: H3L99_RS19640, H3L99_RS19170, H3L99_RS12445, WP_005314256.1, H3L99_RS19165, H3L99_RS20335, lysA, H3L99_RS14485, dapF, dapB, H3L99_RS32625, H3L99_RS30960, dapA, H3L99_RS05085, H3L99_RS05135, H3L99_RS24325, thrB, dapE, H3L99_RS30435, H3L99_RS23295, WP_050791516.1, dapD, thrC

Subsystem: Threonine and Lysine Metabolism